Target: CSH2
Organism: Homo sapiens
Evidence: text mining, prediction, high-throughput screens or automatic expansion of pathway diagrams; not curated as such by hand
Identifier: P0DML3
Protein name: Chorionic somatomammotropin hormone 2

Text-mined or predicted regulation:
ATM (Serine-protein kinase ATM) acts on CSH2 [RLIMS-P; PMID 29203878]
TEAD1 (Transcriptional enhancer factor TEF-1) represses transcription of CSH2 [GEREDB; PMID 10727247, 7775450, 8621623]
Transcription factors without a cited paper, each regulates transcription of CSH2: CTCF, HNF4A, STAT1 [PAZAR, DoRothEA confidence D]
Phosphorylation at Ser158 by ATM [RLIMS-P; PMID 29203878]